A KEGG organism pathway
Organism: Halanaeroarchaeum sulfurireducens HSR2 (Prokaryotes > Archaea > Methanobacteriota > Halanaeroarchaeum)
The steps and any description are KEGG's general ones. This genome's genes are matched to them by orthology.

Reaction sequence 1 (genes listed for only part of it)
1) Acetyl-CoA <=> Acetoacetyl-CoA. 2 Acetyl-CoA <=> CoA + Acetoacetyl-CoA (R00238, EC 2.3.1.9). Catalysed by acetyl-CoA C-acetyltransferase: acaB (HLASF_1338).
2) Acetoacetyl-CoA + Acetyl-CoA => (S)-3-Hydroxy-3-methylglutaryl-CoA. (S)-3-Hydroxy-3-methylglutaryl-CoA + CoA <=> Acetyl-CoA + H2O + Acetoacetyl-CoA (R01978, EC 2.3.3.10). Catalysed by hydroxymethylglutaryl-CoA synthase: mvaB (HLASF_1718).
3) (S)-3-Hydroxy-3-methylglutaryl-CoA => (R)-Mevalonate. (R)-Mevalonate + CoA + 2 NADP+ <=> (S)-3-Hydroxy-3-methylglutaryl-CoA + 2 NADPH + 2 H+ (R02082, EC 1.1.1.34). Catalysed by hydroxymethylglutaryl-CoA reductase (NADPH): hmgA (HLASF_1924). Alternatively: (R)-Mevalonate + CoA + 2 NAD+ <=> (S)-3-Hydroxy-3-methylglutaryl-CoA + 2 NADH + 2 H+ (R02081, EC 1.1.1.88). Catalysed by hydroxymethylglutaryl-CoA reductase: mvaA (HLASF_0036).
4) (R)-Mevalonate => (R)-5-Phosphomevalonate. ATP + (R)-Mevalonate <=> ADP + (R)-5-Phosphomevalonate (R02245, EC 2.7.1.36). Catalysed by mevalonate kinase: mvk (HLASF_1452).
5) (R)-5-Phosphomevalonate => trans-Anhydromevalonate 5-phosphate. (R)-5-Phosphomevalonate <=> trans-Anhydromevalonate 5-phosphate + H2O (R12894, EC 4.2.1.182). Catalysed by phosphomecalonate degydratase small subunit: HLASF_0831; phosphomecalonate degydratase large subunit: HLASF_0830.
6) trans-Anhydromevalonate 5-phosphate => Isopentenyl phosphate. trans-Anhydromevalonate 5-phosphate <=> Isopentenyl phosphate + CO2 (R12895, EC 4.1.1.126). Catalysed by flavin prenyltransferase: ubiX (HLASF_0832); anhydromevalonate phosphate decarboxylase: ubiD (HLASF_0829).
Alternative to steps 5-6: (R)-5-Phosphomevalonate => Isopentenyl phosphate. (R)-5-Phosphomevalonate + ATP <=> Isopentenyl phosphate + ADP + Orthophosphate + CO2 (R10561, EC 4.1.1.99). Catalysed by phosphomevalonate decarboxylase: mvaD (HLASF_0833).
7) From the product of step 3: (R)-Mevalonate => (R)-Mevalonate 3-phosphate. Reaction R10779. No gene is listed for this step.
8) (R)-Mevalonate 3-phosphate => (R)-Mevalonate 3,5-bisphosphate. Reaction R10780. No gene is listed for this step.
9) (R)-Mevalonate 3,5-bisphosphate => Isopentenyl phosphate. Reaction R10781. No gene is listed for this step.
10) Isopentenyl phosphate => Isopentenyl diphosphate. ATP + Isopentenyl phosphate <=> ADP + Isopentenyl diphosphate (R10093, EC 2.7.4.26). Catalysed by isopentenyl phosphate kinase: HLASF_1451.
11) Isopentenyl diphosphate <=> Dimethylallyl diphosphate (R01123, EC 5.3.3.2). Catalysed by isopentenyl-diphosphate Delta-isomerase: idi (HLASF_1884).

Reaction sequence 2
1) Dimethylallyl diphosphate + Isopentenyl diphosphate => Geranyl diphosphate. Dimethylallyl diphosphate + Isopentenyl diphosphate <=> Diphosphate + Geranyl diphosphate (R01658, EC 2.5.1.1). Catalysed by geranylgeranyl diphosphate synthase, type I: idsA2 (HLASF_0198), idsA (HLASF_0824), HLASF_1449.
2) Geranyl diphosphate + Isopentenyl diphosphate => trans,trans-Farnesyl diphosphate. Geranyl diphosphate + Isopentenyl diphosphate <=> Diphosphate + trans,trans-Farnesyl diphosphate (R02003, EC 2.5.1.10). Catalysed by geranylgeranyl diphosphate synthase, type I: idsA2, idsA, HLASF_1449.
3) trans,trans-Farnesyl diphosphate + Isopentenyl diphosphate => Geranylgeranyl diphosphate. trans,trans-Farnesyl diphosphate + Isopentenyl diphosphate <=> Diphosphate + Geranylgeranyl diphosphate (R02061, EC 2.5.1.29). Catalysed by geranylgeranyl diphosphate synthase, type I: idsA2, idsA, HLASF_1449.

Further reactions
trans,trans-Farnesyl diphosphate => di-trans,poly-cis-Undecaprenyl diphosphate. trans,trans-Farnesyl diphosphate + 8 Isopentenyl diphosphate <=> di-trans,poly-cis-Undecaprenyl diphosphate + 8 Diphosphate (R06447, EC 2.5.1.31). Catalysed by undecaprenyl diphosphate synthase: uppS2 (HLASF_1851).
Farnesylcysteine => 2-trans,6-trans-Farnesal. Farnesylcysteine + Oxygen + H2O <=> 2-trans,6-trans-Farnesal + L-Cysteine + Hydrogen peroxide (R09562, EC 1.8.3.5, 1.8.3.6). Catalysed by prenylcysteine oxidase / farnesylcysteine lyase: HLASF_1152.
Geranylgeranyl diphosphate => tritrans,heptacis-Undecaprenyl diphosphate. Geranylgeranyl diphosphate + 7 Isopentenyl diphosphate <=> 7 Diphosphate + tritrans,heptacis-Undecaprenyl diphosphate (R09730, EC 2.5.1.89). Catalysed by tritrans,polycis-undecaprenyl-diphosphate synthase [geranylgeranyl-diphosphate specific]: uppS1 (HLASF_1850).

This pathway is Terpenoid backbone biosynthesis - Halanaeroarchaeum sulfurireducens HSR2.
KEGG pathway hsu00900
Class: Metabolism > Metabolism of terpenoids and polyketides

Modules complete in this genome
C10-C20 isoprenoid biosynthesis, bacteria (M00364)
C10-C20 isoprenoid biosynthesis, archaea (M00365)
C5 isoprenoid biosynthesis, mevalonate pathway, archaea (M00849)
